CTP biosynthesis via de novo pathway in Asparagus officinalis

Class: Pyrimidine metabolism. Proteins placed by automatic annotation (unreviewed entries).

Sub-pathway: CTP from UDP
Step 2 of 2: CTP synthase (glutamine hydrolyzing) (EC 6.3.4.2). Genes: A4U43_C05F28200 (A0A5P1EXK9), A4U43_C02F21710 (A0A5P1FKC1), A4U43_C01F3460 (A0A5P1FLZ6), A4U43_C01F25760 (A0A5P1FT03)
  UTP + L-glutamine + ATP + H2O = CTP + L-glutamate + ADP + phosphate + 2 H(+) [RHEA:26426]

Not placed at a step:
Other members. Genes: A4U43_C09F1430 (A0A5P1E4Y7)
